A KEGG organism pathway
Organism: Ictidomys tridecemlineatus (thirteen-lined ground squirrel) (Eukaryotes > Animals > Mammals > Rodents)
Genes are placed on KEGG's reference pathway by orthology. The organism may not use every step.

## Interactions and regulation (reference wiring, genes placed by orthology)
  Key: -> activation, -| inhibition, => induced expression, =| repressed expression, --- binding, -+- dissociation, ..> indirect effect, -/- lost interaction, ... state change.
  Triiodothyronine -> the complex of Itgb3 + Itgav
  the complex of Itgb3 + Itgav -> Plcb1 group (Plcb1, Plcb2, Plcb3, Plcb4, Plcd3, Plcd4, Plcd1, Plce1, Plcg1, Plcg2, Plcz1); Hras/Kras/Nras (indirect effect)
  Hras/Kras/Nras -> Raf1
  Raf1 -> Map2k1/Map2k2 (phosphorylation)
  Map2k1/Map2k2 -> Mapk3/Mapk1 (phosphorylation)
  Mapk3/Mapk1 -> Stat1; Tp53; Esr1; Thrb (phosphorylation)
  Mapk3/Mapk1 -> Atp1a1 group (Atp1a1, Atp1a3, Atp1a2, Atp1b2, Atp1b3, Atp1b1, Atp1b4, Fxyd2, 101966280 [ATP1A])
  Plcb1 group -> D-myo-Inositol 1,4,5-trisphosphate; Diacylglycerol
  Diacylglycerol -> Prkca/Prkcb/Prkcg
  Prkca/Prkcb/Prkcg -> Mapk3/Mapk1 (indirect effect)
  Prkca/Prkcb/Prkcg -> Slc9a1 (phosphorylation)
  3',5'-Cyclic AMP -> Prkaca/Prkacb
  Prkaca/Prkacb -> Map2k1/Map2k2
  the complex of Ncor1 + Sin3a + Hdac1/Hdac2/Hdac3 --- the complex of Thra/Thrb + Rxra/Rxrb/Rxrg
  Triiodothyronine --- Thra/Thrb
  Thyroxine -> the complex of Itgb3 + Itgav
  Calcium cation -> Prkca/Prkcb/Prkcg
  the complex of Kat2a/Kat2b + Ncoa1/Ncoa2/Ncoa3 + Ep300/Crebbp --- the complex of Thra/Thrb + Rxra/Rxrb/Rxrg
  the complex of Med12 group (Med12, Med12l, Med13, Med13l, Med14, Med16, Med17, Med24, Med27, Med30) + Med1 + Med12 group --- the complex of Thra/Thrb + Rxra/Rxrb/Rxrg
  Triiodothyronine -> the complex of Itgb3 + Itgav
  the complex of Itgb3 + Itgav -> Src
  Src -> Pik3cb group (Pik3cb, Pik3ca, Pik3cd, Pik3r1, Pik3r2, Pik3r3, 101962660 [PIK3CA_B_D], 101965906 [PIK3CA_B_D], 101968896 [PIK3CA_B_D]) (phosphorylation)
  Pik3cb group -> Atp1a1 group (indirect effect)
  Pik3cb group -> Phosphatidylinositol-3,4,5-trisphosphate
  Pik3cb group -> Thra
  Pik3cb group => Rcan2; Hif1a (indirect effect)
  Phosphatidylinositol-3,4,5-trisphosphate -> Akt2/Akt1/Akt3
  Akt2/Akt1/Akt3 -> Mdm2/101971676 [MDM2]; Tbc1d4; Pfkfb2 (phosphorylation)
  Akt2/Akt1/Akt3 -| Gsk3b; Tsc2; Bad; Foxo1; Casp9 (phosphorylation)
  Tsc2 -| Rheb
  Rheb -> Mtor
  Gsk3b -| Ctnnb1 (phosphorylation)
  Mdm2/101971676 [MDM2] -| Tp53
  Hif1a => Slc2a1; Pfkp/Pfkm/Pfkl
  Thrb => Ccnd1; Gata4; Rcan1; Hif1a; Myc; Atp2a3/Atp2a1/Atp2a2; Pln; Wnt4; Ctnnb1
  Triiodothyronine --- Thrb; Thra
  Thrb -> Pik3cb group
  Pdpk1 -> Akt2/Akt1/Akt3
  Thra => Atp2a3/Atp2a1/Atp2a2; Pln; Wnt4; Ctnnb1; Notch1/Notch3/Notch4; Bmp4
  Thyroxine --- Thra
  Thra -> Actb/Actg1/101954496 [ACTB_G1]

## Genes
  Wnt4 (101959379): protein Wnt-4 [K00408]
  Pfkp (101957109): 6-phosphofructokinase 1 [K00850; EC 2.7.1.11]
  Pfkm (101962757): ATP-dependent 6-phosphofructokinase, muscle type isoform X2 [K00850; EC 2.7.1.11]
  Pfkl (101963129): ATP-dependent 6-phosphofructokinase, liver type [K00850; EC 2.7.1.11]
  101962660: phosphatidylinositol-4,5-bisphosphate 3-kinase catalytic subunit alpha/beta/delta [K00922; EC 2.7.1.153]
  101965906: phosphatidylinositol-4,5-bisphosphate 3-kinase catalytic subunit alpha/beta/delta [K00922; EC 2.7.1.153]
  101968896: phosphatidylinositol-4,5-bisphosphate 3-kinase catalytic subunit alpha/beta/delta [K00922; EC 2.7.1.153]
  Pik3cb (101970750): phosphatidylinositol 4,5-bisphosphate 3-kinase catalytic subunit beta isoform [K00922; EC 2.7.1.153]
  Pik3ca (101976353): phosphatidylinositol 4,5-bisphosphate 3-kinase catalytic subunit alpha isoform [K00922; EC 2.7.1.153]
  Pik3cd (101978230): phosphatidylinositol 4,5-bisphosphate 3-kinase catalytic subunit delta isoform isoform X1 [K00922; EC 2.7.1.153]
  Plcg1 (101955103): 1-phosphatidylinositol 4,5-bisphosphate phosphodiesterase gamma-1 [K01116; EC 3.1.4.11]
  Fxyd2 (101956277): sodium/potassium-transporting ATPase subunit gamma (FXYD domain-containing ion transport regulator 2) [K01538]
  Atp1a1 (101955025): sodium/potassium-transporting ATPase subunit alpha [K01539; EC 7.2.2.13]
  Atp1a3 (101957855): sodium/potassium-transporting ATPase subunit alpha [K01539; EC 7.2.2.13]
  101966280: sodium/potassium-transporting ATPase subunit alpha [K01539; EC 7.2.2.13]
  Atp1a2 (101966570): sodium/potassium-transporting ATPase subunit alpha [K01539; EC 7.2.2.13]
  Atp1b2 (101957451): sodium/potassium-transporting ATPase subunit beta [K01540]
  Atp1b3 (101962486): sodium/potassium-transporting ATPase subunit beta [K01540]
  Atp1b1 (101975660): sodium/potassium-transporting ATPase subunit beta [K01540]
  Atp1b4 (101977975): sodium/potassium-transporting ATPase subunit beta [K01540]
  Dio1 (101962395): type I thyroxine 5'-deiodinase [K01562; EC 1.21.99.4]
  Ctnnb1 (101958056): catenin beta-1 isoform X1 [K02105]
  Bad (101960598): bcl2-associated agonist of cell death isoform X2 [K02158]
  Notch1 (101978534): Notch 1 [K02599]
  Pik3r1 (101962360): phosphatidylinositol 3-kinase regulatory subunit alpha isoform X1 [K02649]
  Pik3r2 (101964684): phosphatidylinositol 3-kinase regulatory subunit beta [K02649]
  Pik3r3 (101972903): phosphatidylinositol 3-kinase regulatory subunit gamma [K02649]
  Prkca (101970466): protein kinase C alpha type [K02677; EC 2.7.11.13]
  Hras (101959985): GTPase HRas isoform X2 [K02833]
  Gsk3b (101976552): glycogen synthase kinase-3 beta isoform X1 [K03083; EC 2.7.11.26]
  Prkaca (101963269): cAMP-dependent protein kinase catalytic subunit alpha [K04345; EC 2.7.11.11]
  Prkacb (101967689): cAMP-dependent protein kinase catalytic subunit beta isoform X1 [K04345; EC 2.7.11.11]
  Raf1 (101976082): RAF proto-oncogene serine/threonine-protein kinase isoform X1 [K04366; EC 2.7.11.1]
  Map2k1 (101971364): dual specificity mitogen-activated protein kinase kinase 1 isoform X1 [K04368; EC 2.7.12.2]
  Map2k2 (101974776): dual specificity mitogen-activated protein kinase kinase 2 [K04369; EC 2.7.12.2]
  Mapk3 (101957333): mitogen-activated protein kinase 3 [K04371; EC 2.7.11.24]
  Mapk1 (101970679): mitogen-activated protein kinase 1 [K04371; EC 2.7.11.24]
  Myc (101957086): myc proto-oncogene protein [K04377]
  Casp9 (101968688): caspase-9 [K04399; EC 3.4.22.62]
  Tp53 (101957738): cellular tumor antigen p53 [K04451]
  Akt2 (101955522): RAC-beta serine/threonine-protein kinase [K04456; EC 2.7.11.1]
  Akt1 (101969987): RAC-alpha serine/threonine-protein kinase isoform X1 [K04456; EC 2.7.11.1]
  Akt3 (101972098): RAC-gamma serine/threonine-protein kinase isoform X1 [K04456; EC 2.7.11.1]
  Ep300 (101956838): histone acetyltransferase p300 isoform X1 [K04498; EC 2.3.1.48]
  Crebbp (101957668): E1A/CREB-binding protein [K04498; EC 2.3.1.48]
  Ccnd1 (120889971): G1/S-specific cyclin-D1 [K04503]
  Ncor1 (101960159): nuclear receptor co-repressor 1 [K04650]
  Bmp4 (101967332): bone morphogenetic protein 4 isoform X1 [K04662]
  Thra (101972353): thyroid hormone receptor alpha [K05547]
  101954496: actin beta/gamma 1 [K05692]
  Actb (101958638): actin, cytoplasmic 1 [K05692]
  Actg1 (101958696): actin, cytoplasmic 2 [K05692]
  Src (101962014): proto-oncogene tyrosine-protein kinase Src isoform X3 [K05704; EC 2.7.10.2]
  Slc9a1 (101959950): solute carrier family 9 (sodium/hydrogen exchanger), member 1 [K05742]
  Pln (101977214): cardiac phospholamban [K05852]
  Atp2a3 (101954393): sarcoplasmic/endoplasmic reticulum calcium ATPase 3 isoform X2 [K05853; EC 7.2.2.10]
  Atp2a1 (101962754): sarcoplasmic/endoplasmic reticulum calcium ATPase 1 isoform X1 [K05853; EC 7.2.2.10]
  Atp2a2 (101963145): sarcoplasmic/endoplasmic reticulum calcium ATPase 2 isoform X2 [K05853; EC 7.2.2.10]
  Plcd3 (101957148): 1-phosphatidylinositol 4,5-bisphosphate phosphodiesterase delta-3 isoform X2 [K05857; EC 3.1.4.11]
  Plcd4 (101960788): 1-phosphatidylinositol 4,5-bisphosphate phosphodiesterase delta-4 isoform X5 [K05857; EC 3.1.4.11]
  Plcd1 (101971550): 1-phosphatidylinositol 4,5-bisphosphate phosphodiesterase delta-1 isoform X2 [K05857; EC 3.1.4.11]
  Plcb1 (101954421): 1-phosphatidylinositol 4,5-bisphosphate phosphodiesterase beta-1 isoform X1 [K05858; EC 3.1.4.11]
  Plcb2 (101958232): 1-phosphatidylinositol 4,5-bisphosphate phosphodiesterase beta-2 isoform X1 [K05858; EC 3.1.4.11]
  Plcb3 (101961077): 1-phosphatidylinositol 4,5-bisphosphate phosphodiesterase beta-3 isoform X1 [K05858; EC 3.1.4.11]
  Plcb4 (101978560): 1-phosphatidylinositol 4,5-bisphosphate phosphodiesterase beta-4 [K05858; EC 3.1.4.11]
  Plcg2 (101973111): 1-phosphatidylinositol 4,5-bisphosphate phosphodiesterase gamma-2 [K05859; EC 3.1.4.11]
  Plce1 (101975344): 1-phosphatidylinositol 4,5-bisphosphate phosphodiesterase epsilon-1 isoform X4 [K05860; EC 3.1.4.11]
  Plcz1 (101956182): 1-phosphatidylinositol 4,5-bisphosphate phosphodiesterase zeta-1 [K05861; EC 3.1.4.11]
  Kat2a (101964535): histone acetyltransferase [K06062; EC 2.3.1.48]
  Kat2b (101965974): histone acetyltransferase [K06062; EC 2.3.1.48]
  Hdac1 (101963954): histone deacetylase 1 [K06067; EC 3.5.1.98]
  Hdac2 (101966841): histone deacetylase 2 [K06067; EC 3.5.1.98]
  Pdpk1 (101962346): 3-phosphoinositide-dependent protein kinase 1 isoform X5 [K06276; EC 2.7.11.1]
  Itgav (101961238): integrin alpha-V isoform X1 [K06487]
  Itgb3 (101965740): integrin beta-3 [K06493]
  Mdm2 (101957629): E3 ubiquitin-protein ligase Mdm2 isoform X1 [K06643; EC 2.3.2.27]
  101971676: E3 ubiquitin-protein ligase Mdm2 [K06643; EC 2.3.2.27]
  Foxo1 (101967490): forkhead box protein O1 [K07201]
  Mtor (101978245): serine/threonine-protein kinase mTOR [K07203; EC 2.7.11.1]
  Tsc2 (101967417): tuberin isoform X1 [K07207]
  Rheb (101958580): GTP-binding protein Rheb isoform X1 [K07208]
  Slc2a1 (101975929): solute carrier family 2, facilitated glucose transporter member 1 isoform X1 [K07299]
  Dio3 (101965858): thyroxine 5-deiodinase [K07754; EC 1.21.99.3]
  Kras (101964114): GTPase KRas isoform X1 [K07827]
  Nras (101975906): GTPase NRas [K07828]
  Slc16a10 (101964674): MFS transporter, MCT family, solute carrier family 16 (monocarboxylic acid transporters), member 10 [K08187]
  Hif1a (101971304): hypoxia-inducible factor 1 alpha [K08268]
  Thrb (101973293): thyroid hormone receptor beta [K08362]
  Rxra (101967128): retinoic acid receptor RXR-alpha isoform X1 [K08524]
  Rxrb (101957579): retinoic acid receptor RXR-beta isoform X1 [K08525]
  Rxrg (101957499): retinoic acid receptor RXR-gamma isoform X2 [K08526]
  Esr1 (101976136): estrogen receptor alpha [K08550]
  Slco1c1 (101970555): solute carrier organic anion transporter family, member 1C [K08747]
  Ncoa1 (101961512): nuclear receptor coactivator 1 [K09101; EC 2.3.1.48]
  Gata4 (101961864): transcription factor GATA-4 [K09183]
  Stat1 (101977737): signal transducer and activator of transcription 1-alpha/beta [K11220]
  Ncoa2 (101961706): nuclear receptor coactivator 2 [K11255]
  Ncoa3 (101966708): nuclear receptor coactivator 3 [K11256; EC 2.3.1.48]
  Hdac3 (101960952): histone deacetylase 3 [K11404; EC 3.5.1.98]
  Sin3a (101974697): paired amphipathic helix protein Sin3a [K11644]
  Med17 (101965584): mediator of RNA polymerase II transcription subunit 17 [K15133]
  Med30 (101969055): mediator of RNA polymerase II transcription subunit 30 [K15143]
  Med1 (101968995): mediator of RNA polymerase II transcription subunit 1 [K15144]
  Med14 (101971117): mediator of RNA polymerase II transcription subunit 14 [K15156]
  Med16 (101972313): mediator of RNA polymerase II transcription subunit 16 [K15159]
  Med12 (101961401): mediator of RNA polymerase II transcription subunit 12 [K15162]
  Med12l (101969357): mediator of RNA polymerase II transcription subunit 12 [K15162]
  Med13 (101956349): mediator of RNA polymerase II transcription subunit 13 [K15164]
  Med13l (101970836): mediator of RNA polymerase II transcription subunit 13 [K15164]
  Med24 (101971190): mediator of RNA polymerase II transcription subunit 24 [K15167]
  Med27 (101960454): mediator of RNA polymerase II transcription subunit 27 [K15170]
  Rcan1 (101956443): calcipressin-1 [K17901]
  Tbc1d4 (101966522): TBC1 domain family member 4 [K17902]
  Rcan2 (101972820): calcipressin-2 [K17903]
  Dio2 (101970026): type II thyroxine 5'-deiodinase [K17904; EC 1.21.99.4]
  Pfkfb2 (101974392): 6-phosphofructo-2-kinase/fructose-2, 6-bisphosphatase 2 isoform X3 [K19029; EC 2.7.1.105, 3.1.3.46]
  Prkcb (101954994): protein kinase C beta type [K19662; EC 2.7.11.13]
  Prkcg (101964638): protein kinase C gamma type [K19663; EC 2.7.11.13]
  Notch3 (101976748): Notch 3 [K20995]
  Notch4 (101970791): Notch 4 [K20996]

The pathway described above: Thyroid hormone signaling pathway - Ictidomys tridecemlineatus (thirteen-lined ground squirrel)
KEGG pathway iti04919
Class: Organismal Systems > Endocrine system
